Organism: Qipengyuania pelagi. Proteins placed by automatic annotation (unreviewed entries).

Member: thymidylate synthase (EC 2.1.1.45). Genes: thyA (GRI47_04015, A0A844Y4R4)
  dUMP + (6R)-5,10-methylene-5,6,7,8-tetrahydrofolate = 7,8-dihydrofolate + dTMP [RHEA:12104]

Pathway: dTTP biosynthesis (pyrimidine metabolism) in Qipengyuania pelagi.
